Methionine and cysteine metabolism in Lachnospiraceae nov ERR2230057
Subsystem of AGORA2 Lachnospiraceae nov ERR2230057, a genome-scale metabolic model of Lachnospiraceae nov ERR2230057, version 2.01. It holds 15 reactions and 17 genes.
Reactions are grouped by the subsystem they have in other AGORA2 strains.

1. S-adenosylhomocysteine nucleosidase reversible, EC 3.2.2.9
   S-Adenosyl-L-homocysteine + Water <-> Adenine + S-Ribosyl-L-homocysteine  (cytoplasm)
   Genes: ERR2230057.contigs.RAST.CDS.636 and ERR2230057.contigs.RAST.CDS.636

2. S-ribosylhomocysteine cleavage enzyme, EC 4.4.1.21
   S-Ribosyl-L-homocysteine -> 4,5-dihydroxy-2,3-pentanedione + L-homocysteine  (cytoplasm)
   Genes: ERR2230057.contigs.RAST.CDS.2976

3. O-Acetyl-L-homoserine acetate-lyase, EC 2.5.1.49
   O-Acetyl-L-homoserine + Reduced thioredoxin + thiosulfate(2-) <-> Acetate + proton + L-homocysteine + Sulfite + Oxidized thioredoxin  (cytoplasm)
   Genes: ERR2230057.contigs.RAST.CDS.1632 or ERR2230057.contigs.RAST.CDS.953 or ERR2230057.contigs.RAST.CDS.3188

4. cysteine synthase (Thiosulfate), EC 2.5.1.47
   O-Acetyl-L-serine + Reduced thioredoxin + thiosulfate(2-) <-> Acetate + L-cysteine + proton + Sulfite + Oxidized thioredoxin  (cytoplasm)
   Genes: ERR2230057.contigs.RAST.CDS.2058 or ERR2230057.contigs.RAST.CDS.1633

5. Cysteine Desulfhydrase, EC 4.4.1.1
   L-cysteine + Water -> Hydrogen sulfide + Ammonium + Pyruvate  (cytoplasm)
   Genes: ERR2230057.contigs.RAST.CDS.416

6. O-acetylhomoserine (thiol)-lyase, EC 2.5.1.49
   O-Acetyl-L-homoserine + Hydrogen sulfide -> Acetate + proton + L-homocysteine  (cytoplasm)
   Genes: ERR2230057.contigs.RAST.CDS.953 or ERR2230057.contigs.RAST.CDS.3188 or ERR2230057.contigs.RAST.CDS.1632

7. 5-MethyltetrahydrofolateL-homocysteine S-methyltransferase, EC 2.1.1.13
   5-Methyltetrahydrofolate + L-homocysteine <-> proton + L-methionine + 5,6,7,8-Tetrahydrofolate  (cytoplasm)
   Genes: ERR2230057.contigs.RAST.CDS.2347 or ERR2230057.contigs.RAST.CDS.2346

8. Methionine Adenosyltransferase, EC 2.5.1.6
   ATP + Water + L-methionine -> S-Adenosyl-L-methionine + hydrogenphosphate + Diphosphate  (cytoplasm)
   Genes: ERR2230057.contigs.RAST.CDS.974 or ERR2230057.contigs.RAST.CDS.1042

9. L-methionine-S-oxide reductase, reversible, EC 1.8.4.13, 1.8.4.14
   L-Methionine Sulfoxide + Reduced thioredoxin <-> Water + L-methionine + Oxidized thioredoxin  (cytoplasm)
   Genes: ERR2230057.contigs.RAST.CDS.1655

10. cysteine synthase, EC 2.5.1.47
   O-Acetyl-L-serine + Hydrogen sulfide -> Acetate + L-cysteine + proton  (cytoplasm)
   Genes: ERR2230057.contigs.RAST.CDS.2058 or ERR2230057.contigs.RAST.CDS.1633

11. O-succinylhomoserine lyase (H2S), irreversible, EC 4.2.99.9
   Hydrogen sulfide + O-Succinyl-L-homoserine -> proton + L-homocysteine + Succinate  (cytoplasm)
   Genes: ERR2230057.contigs.RAST.CDS.1632 or ERR2230057.contigs.RAST.CDS.3188 or ERR2230057.contigs.RAST.CDS.953

12. cystathionine b-lyase, EC 4.4.1.8
   L-cystathionine + Water -> L-homocysteine + Ammonium + Pyruvate  (cytoplasm)
   Genes: ERR2230057.contigs.RAST.CDS.416

13. homoserine O-succinyltransferase, EC 2.3.1.46
   L-homoserine + Succinyl-CoA -> Coenzyme A + O-Succinyl-L-homoserine  (cytoplasm)
   Genes: ERR2230057.contigs.RAST.CDS.2730

14. Serine acetyltransferase (EC 2.3.1.30)
   Acetyl-CoA + L-serine -> O-Acetyl-L-serine + Coenzyme A  (cytoplasm)
   Genes: ERR2230057.contigs.RAST.CDS.589

15. L-Serine Ammonia-Lyase Ec:4.3.1.17
   L-serine -> Ammonium + Pyruvate  (cytoplasm)
   Genes: ERR2230057.contigs.RAST.CDS.1756 and ERR2230057.contigs.RAST.CDS.1757